Pathway: RNA polymerase - Flavobacterium enshiense
KEGG pathway feh03020
Organism: Flavobacterium enshiense (Prokaryotes > Bacteria > Bacteroidota > Flavobacterium)
The steps and any description are KEGG's general ones. This genome's genes are matched to them by orthology.
Class: Genetic Information Processing > Transcription

[Genes]
rpoB (LZF87_00130): DNA-directed RNA polymerase subunit beta [K03043; EC 2.7.7.6]
rpoC (LZF87_00125): DNA-directed RNA polymerase subunit beta' [K03046; EC 2.7.7.6]
LZF87_06325: DNA-directed RNA polymerase subunit alpha [K03040; EC 2.7.7.6]
